29805.t000028 targets
Ricinus communis, PlantRegMap

Method: promoter motif matches that lie in conserved elements or pass the FunTFBS conservation filter

Targets with a functional binding site (FunTFBS) (22):
28226.t000019, 29092.t000013, 29172.t000002, 29634.t000108, 29646.t000048, 29648.t000011, 29692.t000029, 29801.t000125, 29828.t000003, 29864.t000059, 29908.t000216, 29908.t000303, 29950.t000027, 30076.t000014, 30076.t000021, 30111.t000013, 30115.t000077, 30128.t000346, 30147.t000723, 30170.t000283, 30170.t000739, 30201.t000002

Targets with a motif in a conserved element (20):
27889.t000010, 29172.t000004, 29680.t000013, 29726.t000202, 29748.t000012, 29751.t000113, 29839.t000004, 29907.t000043, 29907.t000044, 29912.t000242, 29912.t000289, 29948.t000001, 29965.t000002, 29981.t000011, 30078.t000116, 30113.t000014, 30152.t000026, 30169.t000417, 30170.t000021, 30170.t000773
